4 hydroxyphenylacetate catabolism in Clostridium gasigenes DSM 12272
Subsystem of EMBL GEMs Clostridium gasigenes DSM 12272, a genome-scale metabolic model of Clostridium gasigenes DSM 12272. It holds 7 reactions and 2 genes.
The model file names no subsystems; reactions are grouped by the subsystem or pathway that their identifiers have in BiGG, VMH, KEGG or MetaCyc, so a group may be only a fragment of its pathway.

1. 4 hydroxyphenylacetate 3 monooxygenase FADH2, EC 1.14.14.9
   FADH2 + O2 + 4-Hydroxyphenylacetate -> FAD + H2O + 3-4-Dihydroxyphenylacetate  (cytosol)

2. 3 4 dihydroxyphenylacetate 2 3 dioxygenase, EC 1.13.11.15
   O2 + 3-4-Dihydroxyphenylacetate -> H+ + 2-Hydroxy-5-carboxymethylmuconate-Semialdehyde  (cytosol)
   Genes: WP_089971501.1

3. 4 carboxy 2 hydroxymuconate 6 semialdehyde dehydrogenase, EC 1.2.1.60
   H2O + NAD+ + 2-Hydroxy-5-carboxymethylmuconate-Semialdehyde -> 2 H+ + NADH + 5-Carboxymethyl-2-hydroxymuconate  (cytosol)
   Genes: J1C67_RS04100

4. 5 carboxymethyl 2 hydroxymuconate delta isomerase, EC 5.3.3.10
   5-Carboxymethyl-2-hydroxymuconate -> 5-Carboxy-2-oxohept-3-enedioate  (cytosol)

5. 5 carboxy 2 oxohept 3 enedioate decarboxylation
   H+ + 5-Carboxy-2-oxohept-3-enedioate -> CO2 + 2-Hydroxyhepta-2-4-dienedioate  (cytosol)

6. 2hh24dd hydratase
   H2O + 2-Hydroxyhepta-2-4-dienedioate -> 4-Hydroxy-2-ketopimelate  (cytosol)

7. 4h2kpi Lyase, EC 4.1.2.52
   4-Hydroxy-2-ketopimelate -> Pyruvate + Succinic semialdehyde  (cytosol)